# Nutrient uptake > metal homeostasis > iron > iron storage > iron transporter (PIC)

Organism: Vanilla planifolia
Source: MapMan bin assignment (PLAZA 5.0)

Genes assigned to this bin (2):
- HPP92_008279
- HPP92_004770

Identifier: 25.4.2.4.2
Parent bin: Nutrient uptake > metal homeostasis > iron > iron storage
